# Protein modification > targeting peptide maturation > endomembrane system > gamma secretase complex > catalytic component PS

Organism: Zea mays
Source: MapMan bin assignment (PLAZA 5.0)

Genes assigned to this bin (3):
- LOC100272410 (Presenilin-like protein)
- LOC100282893 (presenilin)
- LOC100285753 (uncharacterized LOC100285753)

Identifier: 18.11.1.5.1
Parent bin: Protein modification > targeting peptide maturation > endomembrane system > gamma secretase complex
